Methylglyoxal degradation in Rhabdornis inornatus

Class: Secondary metabolite metabolism. Proteins placed by automatic annotation (unreviewed entries).

Sub-pathway: (R)-lactate from methylglyoxal
Step 1 of 2: lactoylglutathione lyase (EC 4.4.1.5). Genes: Glo1 (RHAINO_R05367, A0A7K9LMV3)
  (R)-S-lactoylglutathione = methylglyoxal + glutathione [RHEA:19069]
